A KEGG organism pathway
Organism: Comamonas antarctica (Prokaryotes > Bacteria > Betaproteobacteria > Comamonas)
Projected from a reference pathway through KEGG orthologs, so not all of it need apply to this organism.

Genes
- fliE (HUK68_17265): flagellar hook-basal body complex protein FliE [K02408]
- fliF (HUK68_17260): flagellar M-ring protein FliF [K02409]
- fliG (HUK68_17255): flagellar motor switch protein FliG [K02410]
- HUK68_17250: flagellar assembly protein FliH [K02411]
- fliI (HUK68_17245): flagellar protein export ATPase FliI [K02412; EC 7.4.2.8]
- HUK68_17240: flagellar FliJ family protein [K02413]
- HUK68_17235: flagellar hook-length control protein FliK [K02414]
- HUK68_17230: flagellar basal body-associated FliL family protein [K02415]
- fliM (HUK68_17225): flagellar motor switch protein FliM [K02416]
- fliN (HUK68_17220): flagellar motor switch protein FliN [K02417]
- HUK68_17215: flagellar biosynthetic protein FliO [K02418]
- fliP (HUK68_17210): flagellar type III secretion system pore protein FliP [K02419]
- fliQ (HUK68_02935): flagellar biosynthesis protein FliQ [K02420]
- fliQ (HUK68_17205): flagellar biosynthesis protein FliQ [K02420]
- fliR (HUK68_17200): flagellar biosynthetic protein FliR [K02421]
- flhA (HUK68_17345): flagellar biosynthesis protein FlhA [K02400]
- HUK68_17340: EscU/YscU/HrcU family type III secretion system export apparatus switch protein [K02401]
- flgA (HUK68_17375): flagellar basal body P-ring formation protein FlgA [K02386]
- flgB (HUK68_17380): flagellar basal body rod protein FlgB [K02387]
- flgC (HUK68_17385): flagellar basal body rod protein FlgC [K02388]
- HUK68_17390: flagellar hook assembly protein FlgD [K02389]
- flgE (HUK68_17395): flagellar hook protein FlgE [K02390]
- HUK68_17400: flagellar basal body rod protein FlgF [K02391]
- flgG (HUK68_17405): flagellar basal-body rod protein FlgG [K02392]
- HUK68_17410: flagellar basal body L-ring protein FlgH [K02393]
- HUK68_17415: flagellar basal body P-ring protein FlgI [K02394]
- flgJ (HUK68_17420): flagellar assembly peptidoglycan hydrolase FlgJ [K02395]
- flgK (HUK68_17425): flagellar hook-associated protein FlgK [K02396]
- flgL (HUK68_17430): flagellar hook-associated protein FlgL [K02397]
- HUK68_17285: flagellin [K02406]
- HUK68_17290: flagellin [K02406]
- HUK68_17295: flagellin [K02406]
- HUK68_17300: flagellin [K02406]
- HUK68_17305: flagellin [K02406]
- HUK68_17310: flagellin [K02406]
- HUK68_17315: flagellin [K02406]
- fliD (HUK68_17280): flagellar filament capping protein FliD [K02407]
- fliS (HUK68_17275): flagellar export chaperone FliS [K02422]
- HUK68_17270: flagellar protein FliT [K02423]
- motA (HUK68_17320): flagellar motor stator protein MotA [K02556]
- motB (HUK68_17325): flagellar motor protein MotB [K02557]
- flgM (HUK68_17370): flagellar biosynthesis anti-sigma factor FlgM [K02398]
- rpoD (HUK68_13745): RNA polymerase sigma factor RpoD [K03086]
- flhD (HUK68_05555): flagellar transcriptional regulator FlhD [K02403]
- flhC (HUK68_05550): flagellar transcriptional regulator FlhC [K02402]
- HUK68_01015: RNA polymerase factor sigma-54 [K03092]
- HUK68_17360: RNA polymerase sigma factor FliA [K02405]

The pathway described above: Flagellar assembly - Comamonas antarctica
KEGG pathway aant02040
Class: Cellular Processes > Cell motility
